# Glyoxylate and dicarboxylate metabolism - Rhizobium sophoriradicis CC511
KEGG pathway rsop00630
Organism: Rhizobium sophoriradicis CC511 (Prokaryotes > Bacteria > Alphaproteobacteria > Hyphomicrobiales)
Derived from the reference map by orthology, which does not show that the pathway is active here.
Only part of this genome's gene assignments is listed here.
Class: Metabolism > Carbohydrate metabolism

Reactions
  (R)-Methylmalonyl-CoA <=> Succinyl-CoA (R00833, EC 5.4.99.2). Catalysed by methylmalonyl-CoA mutase: scpA (N2597_24695).
  Glycine => Ammonia. Glycine + Tetrahydrofolate + NAD+ <=> 5,10-Methylenetetrahydrofolate + Ammonia + CO2 + NADH + H+ (R01221, EC 1.4.1.27). Catalysed by dihydrolipoyl dehydrogenase: lpdA (N2597_08575), lpdA (N2597_18900), lpdA (N2597_22415), lpdA (N2597_22650); glycine cleavage system T protein (aminomethyltransferase): gcvT (N2597_09945).
  Isocitrate => Glyoxylate. Isocitrate <=> Succinate + Glyoxylate (R00479, EC 4.1.3.1). Catalysed by isocitrate/methylisocitrate lyase: aceA (N2597_01745).
  4-Hydroxy-2-oxoglutarate <=> Pyruvate + Glyoxylate (R00470, EC 4.1.3.42). Catalysed by 2-dehydro-3-deoxyphosphogluconate aldolase / (4S)-4-hydroxy-2-oxoglutarate aldolase: N2597_17695.
  N-Formylderivatives => Formate. N-Formyl-L-glutamate + H2O <=> Formate + L-Glutamate (R00525, EC 3.5.1.68). Catalysed by N-formylglutamate deformylase: hutG (N2597_28885).
  N-Formylderivatives => Formate. 10-Formyltetrahydrofolate + H2O <=> Formate + Tetrahydrofolate (R00944, EC 3.5.1.10). Catalysed by formyltetrahydrofolate deformylase: purU (N2597_21385), purU (N2597_30535).

Modules complete in this genome
  Glyoxylate cycle (M00012)
